Organism: Populus alba x Populus glandulosa

Receptors in cell-cell communication lists:
- Pag.A06G001192.1.v3.1: listed by PlantPhoneDB; from orthologs
- Pag.B03G001824.4.v3.1: listed by PlantPhoneDB; from orthologs
- Pag.B03G001824.5.v3.1: listed by PlantPhoneDB; from orthologs
- Pag.B06G001080.1.v3.1: listed by PlantPhoneDB; from orthologs
- Pag.B07G001479.1.v3.1: listed by PlantPhoneDB; from orthologs
- Pag.B13G000899.1.v3.1: listed by PlantPhoneDB; from orthologs

Ligand: Pag.B17G000942.1.v3.1